Malonyl-CoA biosynthesis in Metabacillus harenarius

Class: Lipid metabolism. Proteins placed by automatic annotation (unreviewed entries).

Sub-pathway: malonyl-CoA from acetyl-CoA
Step 1 of 1: biotin carboxylase (EC 6.3.4.14). Genes: A9C19_06650 (A0A1L3MQ43)
  N(6)-biotinyl-L-lysyl-[protein] + hydrogencarbonate + ATP = N(6)-carboxybiotinyl-L-lysyl-[protein] + ADP + phosphate + H(+) [RHEA:13501]
Step 1 of 1: acetyl-CoA carboxytransferase (EC 2.1.3.15). Genes: accD (A9C19_04735, A0A1L3MP07), accA (A9C19_04740, A0A1L3MP74)
  N(6)-carboxybiotinyl-L-lysyl-[protein] + acetyl-CoA = N(6)-biotinyl-L-lysyl-[protein] + malonyl-CoA [RHEA:54728]
